Carbon fixation pathways in prokaryotes - Arachidicoccus ginsenosidimutans
KEGG pathway arb00720
Organism: Arachidicoccus ginsenosidimutans (Prokaryotes > Bacteria > Bacteroidota > Arachidicoccus)
The steps and any description are KEGG's general ones. This genome's genes are matched to them by orthology.
Only part of this genome's gene assignments is listed here.
Class: Metabolism > Energy metabolism

Carbon fixation is an important pathway for autotrophs living in various environments. Plants and cyanobacteria fix CO2 as organic compounds using solar energy mainly by the reductive pentose phosphate cycle (also called Calvin cycle, Calvin-Benson cycle, or Calvin-Benson-Bassham cycle). There are, at least, five additional carbon fixation pathways known to exist in autotrophic bacteria and archaea, which differ in reducing compounds, energy source, and oxygen sensitivity of enzymes. (i) The reductive citric acid cycle (Arnon-Buchanan cycle) is found in microaerophiles and anaerobes, such as green sulfur bacteria. In one complete turn of this cycle, four molecules of CO2 are fixed by the enzymes that are sensitive to oxygen, resulting in the production of one molecule of oxaloacetate, which is itself an intermediate of the cycle. (ii) The reductive acetyl-CoA pathway (Wood-Ljungdahl pathway) is found in strictly anaerobic bacteria and archaea (Proteobacteria, Planctomycetes, Spirochaetes, and Euryarchaeota), some of which are methane-forming. A bifunctional enzyme, carbon monoxide dehydrogenase/acetyl-CoA synthase, catalyzes the reactions from CO2 to CO and from CO2 to a methyl group, and then to generate acetyl-CoA. (iii) The 3-hydroxypropionate bicycle is found in some green non-sulphur bacteria of the family Chloroflexaceae. In one complete turn of this bicycle, three molecules of bicarbonate are converted into one molecule of pyruvate. In addition, this bicycle provides the secondary benefit of useful intermediates for biosynthesis: acetyl-CoA, glyoxylate, and succinyl-CoA. (iv) The hydroxypropionate-hydroxybutyrate cycle is found in aerobic Crenarchaeota, Acidianus, Metallosphaera, and Sulfolobales. Some of the intermediates and the carboxylation reactions are the same as in the 3-hydroxypropionate bicycle. One complete turn of this cycle generates two molecules of acetyl-CoA, one of which is reutilized in the the cycle and the other is removed for cell material biosynthesis. (v) The dicarboxylate-hydroxybutyrate cycle was named after its intermediates: succinate (a kind of dicarboxylate) and hydroxybutyrate. This cycle has been found only in Ignicoccus hospitals, a strictly anaerobic hyperthermophilic archaea. Recent genome study suggests that this cycle may exist in Desulfurococcales (to which Ignicoccus belongs) and Thermoproteales (a taxon close to the origin of archaea). The first half of the cycle, from acetyl-CoA to succinate-CoA, corresponds to the reductive citric acid cycle and the latter half of the cycle, from succinate-CoA to two molecules of acetyl-CoA, corresponds to the hydroxypropionate-hydroxybutyrate cycle.

Reactions
  Acetyl-CoA => Malonyl-CoA. ATP + Acetyl-CoA + HCO3- <=> ADP + Orthophosphate + Malonyl-CoA (R00742, EC 6.4.1.2). Catalysed by acetyl-CoA carboxylase, biotin carboxylase subunit: A9P82_09820; acetyl-CoA carboxylase carboxyl transferase subunit alpha: A9P82_07355; acetyl-CoA carboxylase carboxyl transferase subunit beta: A9P82_02305; acetyl-CoA carboxylase biotin carboxyl carrier protein: A9P82_09830.
  Succinate <=> Fumarate. Quinone + Succinate <=> Hydroquinone + Fumarate (R02164, EC 1.3.5.1). Catalysed by succinate dehydrogenase flavoprotein subunit: sdhA (A9P82_01325); succinate dehydrogenase iron-sulfur subunit: A9P82_01330.
  Fumarate <=> (S)-Malate. (S)-Malate <=> Fumarate + H2O (R01082, EC 4.2.1.2). Catalysed by fumarate hydratase, class II: A9P82_05555.
  Phosphoenolpyruvate => Oxaloacetate. Orthophosphate + Oxaloacetate <=> H2O + Phosphoenolpyruvate + CO2 (R00345, EC 4.1.1.31). Catalysed by phosphoenolpyruvate carboxylase: A9P82_04435.
  Succinate => Succinyl-CoA. ATP + Succinate + CoA <=> ADP + Orthophosphate + Succinyl-CoA (R00405, EC 6.2.1.5). Catalysed by succinyl-CoA synthetase alpha subunit: A9P82_04865; succinyl-CoA synthetase beta subunit: A9P82_14845.
  2-Oxoglutarate => Isocitrate. Isocitrate + NADP+ <=> 2-Oxoglutarate + CO2 + NADPH + H+ (R00267, EC 1.1.1.42). Catalysed by isocitrate dehydrogenase: A9P82_06280.
  Isocitrate => cis-Aconitate. Isocitrate <=> cis-Aconitate + H2O (R01900, EC 4.2.1.3). Catalysed by aconitate hydratase A / 2-methylisocitrate dehydratase: A9P82_00505.
  cis-Aconitate => Citrate. Citrate <=> cis-Aconitate + H2O (R01325, EC 4.2.1.3). Catalysed by aconitate hydratase A / 2-methylisocitrate dehydratase: A9P82_00505.
  10-Formyltetrahydrofolate => 5,10-Methenyltetrahydrofolate. 5,10-Methenyltetrahydrofolate + H2O <=> 10-Formyltetrahydrofolate + H+ (R01655, EC 3.5.4.9). Catalysed by methylenetetrahydrofolate dehydrogenase (NADP+) / methenyltetrahydrofolate cyclohydrolase: A9P82_13890.
  5,10-Methenyltetrahydrofolate => 5,10-Methylenetetrahydrofolate. 5,10-Methylenetetrahydrofolate + NADP+ <=> 5,10-Methenyltetrahydrofolate + NADPH (R01220, EC 1.5.1.5). Catalysed by methylenetetrahydrofolate dehydrogenase (NADP+) / methenyltetrahydrofolate cyclohydrolase: A9P82_13890.
  5,10-Methylenetetrahydrofolate => 5-Methyltetrahydrofolate. 5-Methyltetrahydrofolate + NAD+ <=> 5,10-Methylenetetrahydrofolate + NADH + H+ (R07168, EC 1.5.1.54). Catalysed by methylenetetrahydrofolate reductase (NADH): A9P82_11980.
  Acetyl phosphate <=> Acetate. ATP + Acetate <=> ADP + Acetyl phosphate (R00315, EC 2.7.2.1). Catalysed by acetate kinase: A9P82_11380.
  Acetate => Acetyl-CoA. ATP + Acetate + CoA <=> AMP + Diphosphate + Acetyl-CoA (R00235, EC 6.2.1.1). Catalysed by acetyl-CoA synthetase: A9P82_11700.
